Pathway: Glycine, serine and threonine metabolism - Desulfovibrio aminophilus
KEGG pathway dami00260
Organism: Desulfovibrio aminophilus (Prokaryotes > Bacteria > Thermodesulfobacteriota > Desulfovibrio)
Projected from a reference pathway through KEGG orthologs, so not all of it need apply to this organism.
Only part of this genome's gene assignments is listed here.
Class: Metabolism > Amino acid metabolism

Serine is derived from 3-phospho-D-glycerate, an intermediate of glycolysis, and glycine is derived from serine. Threonine is an essential amino acid, which animals cannot synthesize. In bacteria and plants, threonine is derived from aspartate.

Reactions:
- [Protein]-S8-aminomethyldihydrolipoyllysine + Tetrahydrofolate <=> Dihydrolipoylprotein + 5,10-Methylenetetrahydrofolate + Ammonia (R04125, EC 2.1.2.10). Catalysed by glycine cleavage system T protein (aminomethyltransferase): gcvT (ACEB74_02575).
- 2-Phospho-D-glycerate <=> 3-Phospho-D-glycerate (R01518, EC 5.4.2.11). Catalysed by 2,3-bisphosphoglycerate-dependent phosphoglycerate mutase: gpmA (ACEB74_04470).
